Pathway: Glycosphingolipid biosynthesis - ganglio series - Lonchura striata (white-rumped munia)
KEGG pathway lsr00604
Organism: Lonchura striata (white-rumped munia) (Eukaryotes > Animals > Birds > Passeriformes)
Genes are placed on KEGG's reference pathway by orthology. The organism may not use every step.
Class: Metabolism > Glycan biosynthesis and metabolism

Glycosphingolipid biosynthesis, ganglio series, LacCer => GT3 (module M00069, complete in this genome)
1) Lactosylceramide => GM3. CMP-N-acetylneuraminate + Lactosylceramide <=> CMP + GM3 (R05937, EC 2.4.3.9). Catalysed by lactosylceramide alpha-2,3-sialyltransferase (sialyltransferase 9): ST3GAL5 (110473300).
2) GM3 => GD3. CMP-N-acetylneuraminate + GM3 <=> CMP + GD3 (R05940, EC 2.4.3.8). Catalysed by alpha-N-acetylneuraminate alpha-2,8-sialyltransferase (sialyltransferase 8A): ST8SIA1 (110470391).
3) GD3 => GT3. CMP-N-acetylneuraminate + GD3 <=> CMP + GT3 (R05947, EC 2.4.3.8). Catalysed by alpha-N-acetyl-neuraminate alpha-2,8-sialyltransferase (sialyltransferase 8E): ST8SIA5 (110475049); alpha-N-acetylneuraminate alpha-2,8-sialyltransferase (sialyltransferase 8A): ST8SIA1.

Further reactions
Lactosylceramide => GA2. UDP-N-acetyl-D-galactosamine + Lactosylceramide <=> UDP + GA2 (R05938, EC 2.4.1.92). Catalysed by (N-Acetylneuraminyl)-galactosylglucosylceramide N-acetylgalactosaminyltransferase: B4GALNT1 (110481834).
Asialo-GM1 => GM1b. CMP-N-acetylneuraminate + Asialo-GM1 <=> CMP + GM1b (R05957, EC 2.4.3.2). Catalysed by beta-galactoside alpha-2,3-sialyltransferase (sialyltransferase 4A): ST3GAL1 (110477007); beta-galactoside alpha-2,3-sialyltransferase (sialyltransferase 4B): ST3GAL2 (110476275).
GM1b => GD1c. CMP-N-acetylneuraminate + GM1b <=> CMP + GD1c (R05958). Catalysed by alpha-N-acetyl-neuraminate alpha-2,8-sialyltransferase (sialyltransferase 8E): ST8SIA5.
GM1b => GD1a. CMP-N-acetylneuraminate + GM1b <=> CMP + GD1a (R05959, EC 2.4.3.7). Catalysed by N-acetylgalactosaminide alpha-2,6-sialyltransferase (sialyltransferase 7C): ST6GALNAC3 (110469217); N-acetylgalactosaminide alpha-2,6-sialyltransferase (sialyltransferase 7D): ST6GALNAC4 (110482257); N-acetylgalactosaminide alpha-2,6-sialyltransferase (sialyltransferase 7E): ST6GALNAC5 (110469200); N-acetylgalactosaminide alpha-2,6-sialyltransferase (sialyltransferase 7F): ST6GALNAC6 (110482219).
GM3 => GM2. UDP-N-acetyl-D-galactosamine + GM3 <=> UDP + GM2 (R05939, EC 2.4.1.92). Catalysed by (N-Acetylneuraminyl)-galactosylglucosylceramide N-acetylgalactosaminyltransferase: B4GALNT1.
GM1 => GD1a. CMP-N-acetylneuraminate + GM1 <=> CMP + GD1a (R05942, EC 2.4.3.2). Catalysed by beta-galactoside alpha-2,3-sialyltransferase (sialyltransferase 4A): ST3GAL1; beta-galactoside alpha-2,3-sialyltransferase (sialyltransferase 4B): ST3GAL2.
GD1a => GT1a. CMP-N-acetylneuraminate + GD1a <=> CMP + GT1a (R05943, EC 2.4.3.-). Catalysed by alpha-N-acetyl-neuraminate alpha-2,8-sialyltransferase (sialyltransferase 8E): ST8SIA5.
GD1a => GT1aalpha. CMP-N-acetylneuraminate + GD1a <=> CMP + GT1aalpha (R05945). Catalysed by N-acetylgalactosaminide alpha-2,6-sialyltransferase (sialyltransferase 7F): ST6GALNAC6.
GM1 => GM2. GM1 + H2O <=> GM2 + D-Galactose (R06010, EC 3.2.1.23). Catalysed by beta-galactosidase: GLB1 (110471048).
GM2 => GM3. GM2 + H2O <=> GM3 + N-Acetyl-D-galactosamine (R06004, EC 3.2.1.52). Catalysed by hexosaminidase: HEXB (110471280), HEXA (110483948).
GD3 => GD2. UDP-N-acetyl-D-galactosamine + GD3 <=> UDP + GD2 (R05946, EC 2.4.1.92). Catalysed by (N-Acetylneuraminyl)-galactosylglucosylceramide N-acetylgalactosaminyltransferase: B4GALNT1.
GD1b => GT1b. CMP-N-acetylneuraminate + GD1b <=> CMP + GT1b (R05949, EC 2.4.3.2). Catalysed by beta-galactoside alpha-2,3-sialyltransferase (sialyltransferase 4A): ST3GAL1; beta-galactoside alpha-2,3-sialyltransferase (sialyltransferase 4B): ST3GAL2.
GT1b => GQ1b. CMP-N-acetylneuraminate + GT1b <=> CMP + GQ1b (R05950, EC 2.4.99.-). Catalysed by alpha-N-acetyl-neuraminate alpha-2,8-sialyltransferase (sialyltransferase 8E): ST8SIA5.
GT1b => GQ1balpha. CMP-N-acetylneuraminate + GT1b <=> CMP + GQ1balpha (R05951). Catalysed by N-acetylgalactosaminide alpha-2,6-sialyltransferase (sialyltransferase 7F): ST6GALNAC6.
GT3 => GT2. UDP-N-acetyl-D-galactosamine + GT3 <=> UDP + GT2 (R05952, EC 2.4.1.92). Catalysed by (N-Acetylneuraminyl)-galactosylglucosylceramide N-acetylgalactosaminyltransferase: B4GALNT1.

Other genes on the map
SLC33A1 (110476124): acetyl-coenzyme A transporter 1 [K03372; EC 2.3.1.-]

Modules complete in this genome
Glycosphingolipid biosynthesis, ganglio series, LacCer => GT3 (M00069)
